# Benzoate degradation - Aristaeella hokkaidonensis
KEGG pathway ahc00362
Organism: Aristaeella hokkaidonensis (Prokaryotes > Bacteria > Clostridia > Aristaeella)
Derived from the reference map by orthology, which does not show that the pathway is active here.
Only part of this genome's gene assignments is listed here.
Class: Metabolism > Xenobiotics biodegradation and metabolism

Reactions
  2-Hydroxymuconate <=> gamma-Oxalocrotonate (R03966, EC 5.3.2.6). Catalysed by 4-oxalocrotonate tautomerase: JYE49_12355.
  Glutaconyl-1-CoA => Crotonoyl-CoA. Glutaconyl-1-CoA <=> Crotonoyl-CoA + CO2 (R03028, EC 1.3.8.6, 7.2.4.5). Catalysed by carboxybiotin decarboxylase: JYE49_05575; glutaconyl-CoA/methylmalonyl-CoA decarboxylase subunit gamma: JYE49_05580.
